16bestgem Fucus serratus MALE, a genome-scale metabolic model of Fucus serratus: subsystems with one or two reactions (part 10 of 12)

1. RXN-18740
   an [E2 NEDD8-conjugating enzyme]-S-[NEDD8-protein]-yl-L-cysteine + a [cullin]-L-lysine → an [E2 NEDD8-conjugating enzyme]-L-cysteine + a [cullin]-N6-[NEDD8-protein]-yl-L-lysine + H+  (cytosol)
   Genes: (F_serratus_M_contig517_15135_1) or (F_serratus_M_contig1414_2990_1)
2. NEDD8 activating enzyme
   an [E1 NEDD8-activating enzyme]-L-cysteine + a [NEDD8] C-terminal glycine + ATP → an [E1 NEDD8-activating enzyme]-S-[NEDD8 protein]-yl-L-cysteine + AMP + diphosphate  (cytosol)
   Genes: (F_serratus_M_contig4314_13256_1 and F_serratus_M_contig3595_11489_1) or (F_serratus_M_contig4314_13256_1) or (F_serratus_M_contig3595_11489_1) or (F_serratus_M_contig8_19327_1)
Subsystem: protein NEDDylation

1. RXN-18798
   a [SoxY protein]-S-disulfanyl-L-cysteine + 3 H2O + 6 an oxidized c-type cytochrome → a [SoxY protein]-S-sulfosulfanyl-L-cysteine + 6 a reduced c-type cytochrome + 6 H+  (cytosol)
   Genes: (F_serratus_M_contig191_5498_1 and F_serratus_M_contig3361_10771_1) or (F_serratus_M_contig606_16757_1)
Subsystem: thiosulfate oxidation III (multienzyme complex)

1. Hydroquinone:oxygen oxidoreductase
   2 hydroquinone + dioxygen → 2 1,4-benzoquinone + 2 H2O  (cytosol)
   Genes: (F_serratus_M_contig284_9138_1) or (F_serratus_M_contig3273_10524_1)
Subsystem: firefly bioluminescence

1. RXN-19178
   3,4-didehydrorhodopin → myxocoxanthin  (cytosol)
   Genes: F_serratus_M_contig1630_4201_1
Subsystem: flexixanthin biosynthesis

1. RXN-19334
   2 cob(II)alamin-[corrinoid adenosyltranferase] + a [reduced flavoprotein] → 2 H+ + 2 cob(I)alamin-[corrinoid adenosyltranferase] + an [oxidized flavoprotein]  (cytosol)
2. RXN-19341
   2 cob(I)alamin + an [oxidized flavoprotein] + 2 H+ → 2 cob(II)alamin + a [reduced flavoprotein]  (cytosol)
Subsystem: adenosylcobalamin salvage from cobalamin

1. RXN-19338
   a [reduced flavoprotein] + 2 [corrinoid adenosyltranferase]-cob(II)inamide → an [oxidized flavoprotein] + 2 H+ + 2 [corrinoid adenosyltranferase]-cob(I)inamide  (cytosol)
Subsystem: adenosylcobinamide-GDP salvage from cobinamide I

1. RXN-19338
   a [reduced flavoprotein] + 2 [corrinoid adenosyltranferase]-cob(II)inamide → an [oxidized flavoprotein] + 2 H+ + 2 [corrinoid adenosyltranferase]-cob(I)inamide  (cytosol)
Subsystem: adenosylcobinamideGDP salvage from cobinamide II

1. diacylglycerol cholinephosphotransferase
   a 1-acyl,2-oleoyl-sn-glycerol + CDP-choline → a 1-acyl-2-oleoyl-sn-glycero-3-phosphocholine + CMP + H+  (cytosol)
   Genes: (F_serratus_M_contig1490_3376_1) or (F_serratus_M_contig924_20640_1) or (F_serratus_M_contig720_18437_1)
Subsystem: ricinoleate biosynthesis

1. holo-[acyl-carrier-protein] synthase
   an apo-[aryl-carrier protein] + CoA → adenosine 3',5'-bisphosphate + a holo-[aryl-carrier protein] + H+  (cytosol)
   Genes: (F_serratus_M_contig268_8608_1) or (F_serratus_M_contig1259_1932_1)
Subsystem: petrobactin biosynthesis

1. RXN-19544
   S-(6-hydroxy-4-methylhexan-4-yl)-L-cysteine + H2O → 3-methyl-3-sulfanylhexan-1-ol + pyruvate + ammonium  (cytosol)
   Genes: (F_serratus_M_contig21_6465_1) or (F_serratus_M_contig163_4181_1) or (F_serratus_M_contig6904_18003_1 and F_serratus_M_contig2835_9134_1) or (F_serratus_M_contig2097_6438_1) or (F_serratus_M_contig738_18639_1)
Subsystem: S-(6-hydroxy-4-methylhexan-4-yl)-L-cysteinylglycine degradation

1. RXN-20400
   L-glutamate + (S)-2-aminobutanoate + ATP → γ-L-glutamyl-(S)-2-aminobutanoate + ADP + phosphate + H+  (cytosol)
   Genes: (F_serratus_M_contig908_20490_1) or (F_serratus_M_contig1434_3108_1) or (F_serratus_M_contig908_20490_1 and F_serratus_M_contig1434_3108_1)
2. RXN-20401
   glycine + γ-L-glutamyl-(S)-2-aminobutanoate + ATP → ophthalmate + ADP + phosphate + H+  (cytosol)
   Genes: (F_serratus_M_contig121_1659_1) or (F_serratus_M_contig949_20820_1)
Subsystem: ophthalmate biosynthesis

1. RXN-20481
   malonyl-CoA + a holo [BryU acyl-carrier protein] → CoA + a malonyl-[BryU acyl-carrier protein]  (cytosol)
   Genes: F_serratus_M_contig116_1320_1
2. RXN-20482
   malonyl-CoA + a holo [BryP acyl-carrier protein] → a malonyl-[BryP acyl-carrier protein] + CoA  (cytosol)
   Genes: F_serratus_M_contig116_1320_1
Subsystem: bryostatin biosynthesis

1. RXN-20490
   malonyl-CoA + a holo [PedD acyl-carrier protein] → CoA + a malonyl-[PedD acyl-carrier protein]  (cytosol)
   Genes: F_serratus_M_contig116_1320_1
2. RXN-20498
   malonyl-CoA + a holo [PedN acyl-carrier protein] → CoA + a malonyl[PedN acyl-carrier protein]  (cytosol)
   Genes: F_serratus_M_contig116_1320_1
Subsystem: pederin biosynthesis

1. RXN-20575
   anandamide + dioxygen → (15S)-hydroperoxyanandamide  (cytosol)
   Genes: F_serratus_M_contig2704_8706_1
Subsystem: anandamide lipoxygenation

1. RXN-20784
   lipid A disaccharide (P. putida) + ATP → lipid IVA (P. putida) + ADP + H+  (cytosol)
   Genes: F_serratus_M_contig42_12953_1
Subsystem: lipid IVA biosynthesis (P. putida)

1. RXN-20900
   keto-D-fructose + L-lysine → N6-(D-glucosyl)-L-lysine + H2O  (cytosol)
Subsystem: fructosyllysine and glucosyllysine metabolism

1. RXN-21019
   arsenous acid + 3 glutathione → arsenic triglutathione + 3 H2O  (cytosol)
Subsystem: arsenite methylation (bacterial)

1. RXN-21286
   chlorophyllide a2 + phytyl diphosphate + H+ ⇌ chlorophyll a2 + diphosphate  (cytosol)
   Genes: F_serratus_M_contig95_20846_1
Subsystem: chlorophyll a2 biosynthesis

1. RXN-21291
   chlorophyllide b2 + phytyl diphosphate + 2 H+ → chlorophyll b2 + diphosphate  (cytosol)
   Genes: (F_serratus_M_contig95_20846_1) or (F_serratus_M_contig310_10051_1)
Subsystem: chlorophyll b2 biosynthesis

1. L-Dehydroascorbate lactonohydrolase
   dehydroascorbate + H2O → 2,3-didehydro-L-gulonate  (cytosol)
Subsystem: L-ascorbate degradation V

1. IscS
   L-cysteine + a [bis(guanylyl molybdopterin) cofactor chaperone]-L-cysteine → L-alanine + a [bis(guanylyl molybdopterin) cofactor chaperone]-S-sulfanyl-L-cysteine  (cytosol)
   Genes: (F_serratus_M_contig911_20543_1) or (F_serratus_M_contig796_19251_1) or (F_serratus_M_contig779_19030_1) or (F_serratus_M_contig328_10551_1 and F_serratus_M_contig911_20543_1) or (F_serratus_M_contig3183_10262_1) or (F_serratus_M_contig782_19068_1) or (F_serratus_M_contig326_10469_1) or (F_serratus_M_contig5332_15420_1 and F_serratus_M_contig782_19068_1 and F_serratus_M_contig3183_10262_1) or (F_serratus_M_contig6580_17547_1 and F_serratus_M_contig1703_4541_1) or (F_serratus_M_contig328_10552_1)
Subsystem: bis(guanylyl molybdopterin) cofactor sulfurylation

1. RXN-21711
   N-β-aspartyl-L-arginine + H2O → L-aspartate + L-arginine  (cytosol)
   Genes: F_serratus_M_contig927_20653_1
Subsystem: cyanophycin metabolism

1. RXN-21753
   CoA + acrylate + ATP → acryloyl-CoA + diphosphate + AMP  (cytosol)
   Genes: (F_serratus_M_contig565_15980_1) or (F_serratus_M_contig562_15937_1) or (F_serratus_M_contig4569_13829_1) or (F_serratus_M_contig1987_5852_1) or (F_serratus_M_contig451_13713_1 and F_serratus_M_contig451_13714_1)
Subsystem: acrylate degradation II

1. RXN-21765
   valproyl-CoA + an oxidized electron-transfer flavoprotein + H+ → (2E)-2-propylpent-2-enoyl-CoA + a reduced electron-transfer flavoprotein  (cytosol)
   Genes: F_serratus_M_contig275_8834_1
Subsystem: valproate beta-oxidation

1. RXN-21778
   an O-(long-chain-acyl)-L-carnitine + CoA → a long-chain fatty acyl-CoA + L-carnitine  (cytosol)
   Genes: (F_serratus_M_contig3816_11998_1 and F_serratus_M_contig4299_13168_1) or (F_serratus_M_contig178_4856_1) or (F_serratus_M_contig1290_2145_1)
2. RXN-9918
   a long-chain fatty acyl-CoA + L-carnitine → an O-(long-chain-acyl)-L-carnitine + CoA  (cytosol)
   Genes: (F_serratus_M_contig178_4856_1) or (F_serratus_M_contig3816_11998_1 and F_serratus_M_contig4299_13168_1) or (F_serratus_M_contig1290_2145_1)
Subsystem: mitochondrial L-carnitine shuttle

1. glycoprotein-N-acetylgalactosamine 3-beta-galactosyltransferase
   UDP-α-D-galactose + α-D-GalNAc-(1→3)-α-D-GlcNAc-PP-Und → UDP + β-D-Gal-(1→3)-α-D-GalNAc-(1→3)-α-D-GlcNAc-PP-Und + H+  (cytosol)
   Genes: (F_serratus_M_contig95_20827_1) or (F_serratus_M_contig4799_14351_1 and F_serratus_M_contig5965_16529_1) or (F_serratus_M_contig1444_3160_1) or (F_serratus_M_contig685_17915_1)
Subsystem: Salmonella enterica serotype O:13 O antigen biosynthesis

1. RXN-22238
   lipid A disaccharide (P. gingivalis) + ATP → lipid IVA (P. gingivalis) + ADP + H+  (cytosol)
   Genes: F_serratus_M_contig42_12953_1
Subsystem: lipid IVA biosynthesis (P. gingivalis)

1. RXN-22257
   3 GDP-α-D-mannose + P. gingivalis α-D-mannosyl-[allosaminyl]-phosphoglycerol-lipid A (penta-acylated) → 3 GDP + 3 H+ + P. gingivalis (α-D-mannosyl)4-[allosaminyl]-phosphoglycerol-lipid A (penta-acylated)  (cytosol)
   Genes: F_serratus_M_contig7_18146_1
2. RXN-22259
   4 GDP-α-D-mannose + P. gingivalis uncapped core I-lipid A (penta-acylated) → P. gingivalis capped core I-lipid A (penta-acylated) + 4 GDP + 4 H+  (cytosol)
   Genes: F_serratus_M_contig7_18146_1
Subsystem: lipid A-core biosynthesis (P. gingivalis)

1. RXN-22485
   a lipid A disaccharide + ATP → a lipid IVA + ADP + H+  (cytosol)
   Genes: F_serratus_M_contig42_12953_1
Subsystem: lipid IVA biosynthesis (generic)

1. RXN-22497
   2-amino-2'-deoxy-N6-[(2S)-succino]adenylate → dZMP + fumarate  (cytosol)
   Genes: (F_serratus_M_contig163_4186_1) or (F_serratus_M_contig938_20749_1) or (F_serratus_M_contig938_20750_1)
2. RXN-22498
   ATP + dZMP → dZDP + ADP  (cytosol)
   Genes: (F_serratus_M_contig97_21015_1) or (F_serratus_M_contig3118_10109_1)
Subsystem: dZTP biosynthesis

1. RXN-22606
   L-cysteine + fumarate → S-(2-succinyl)-L-cysteine  (cytosol)
Subsystem: S-(2-succinyl)-L-cysteine degradation

1. medium-chain fatty acid-CoA ligase
   crotonate + a soluble [acyl-carrier protein] + ATP → a crotonyl-[acp] + AMP + diphosphate  (cytosol)
   Genes: (F_serratus_M_contig2573_8277_1) or (F_serratus_M_contig451_13713_1 and F_serratus_M_contig451_13714_1)
2. medium-chain fatty acid-CoA ligase
   (3R)-3-isocyanylbutanoate + a soluble [acyl-carrier protein] + ATP → a (3R)-3-isocyanylbutanoyl-[acp] + AMP + diphosphate  (cytosol)
   Genes: (F_serratus_M_contig2573_8277_1) or (F_serratus_M_contig451_13713_1 and F_serratus_M_contig451_13714_1)
Subsystem: (3R)-N-[(2S)-1-hydroxy-6-[(3R)-3-isocyanobutanamido]hexan-2-yl]-3-isocyanobutanamide biosynthesis

1. RXN-22700
   L-cysteine + a [TusA]-L-cysteine → L-alanine + a [TusA sulfur-carrier protein]-S-sulfanyl-L-cysteine  (cytosol)
   Genes: (F_serratus_M_contig911_20543_1) or (F_serratus_M_contig796_19251_1) or (F_serratus_M_contig779_19030_1) or (F_serratus_M_contig328_10551_1 and F_serratus_M_contig911_20543_1) or (F_serratus_M_contig3183_10262_1) or (F_serratus_M_contig782_19068_1) or (F_serratus_M_contig326_10469_1) or (F_serratus_M_contig5332_15420_1 and F_serratus_M_contig782_19068_1 and F_serratus_M_contig3183_10262_1) or (F_serratus_M_contig6580_17547_1 and F_serratus_M_contig1703_4541_1) or (F_serratus_M_contig328_10552_1)
2. RXN0-2023
   a uridine34 in tRNA + a [tRNA-uridine 2-sulfurtransferase]-S-sulfanyl-L-cysteine + ATP + a reduced two electron carrier → a 2-thiouridine34 in tRNA + a [tRNA-uridine 2-sulfurtransferase]-L-cysteine + AMP + diphosphate + an oxidized electron carrier + H+  (cytosol)
   Genes: F_serratus_M_contig195_5666_1
Subsystem: tRNA-uridine 2-thiolation and selenation (bacteria)

1. 4-Hydroxy-4-carboxymethyl-2-oxoglutarate pyruvate-lyase
   2-hydroxy-4-oxobutane-1,2,4-tricarboxylate ⇌ pyruvate + oxaloacetate  (cytosol)
   Genes: F_serratus_M_contig588_16388_1
Subsystem: protocatechuate degradation I (meta-cleavage pathway)

1. 4-Hydroxy-4-carboxymethyl-2-oxoglutarate pyruvate-lyase
   2-hydroxy-4-oxobutane-1,2,4-tricarboxylate ⇌ pyruvate + oxaloacetate  (cytosol)
   Genes: F_serratus_M_contig588_16388_1
Subsystem: gallate degradation II

1. 4-Hydroxy-4-carboxymethyl-2-oxoglutarate pyruvate-lyase
   2-hydroxy-4-oxobutane-1,2,4-tricarboxylate ⇌ pyruvate + oxaloacetate  (cytosol)
   Genes: F_serratus_M_contig588_16388_1
Subsystem: methylgallate degradation

1. 4-Hydroxy-4-carboxymethyl-2-oxoglutarate pyruvate-lyase
   2-hydroxy-4-oxobutane-1,2,4-tricarboxylate ⇌ pyruvate + oxaloacetate  (cytosol)
   Genes: F_serratus_M_contig588_16388_1
Subsystem: gallate degradation I

1. coniferyl alcohol:NADP+ oxidoreductase
   coniferyl alcohol + NADP+ ⇌ coniferaldehyde + NADPH + H+  (cytosol)
   Genes: (F_serratus_M_contig547_15667_1 and F_serratus_M_contig1807_4982_1) or (F_serratus_M_contig165_4279_1)
Subsystem: capsiconiate biosynthesis

1. 3-Oxopropanoate:NAD+ oxidoreductase (decarboxylating,
   3-oxopropanoate + CoA + NAD+ → NADH + acetyl-CoA + CO2  (cytosol)
   Genes: (F_serratus_M_contig693_18034_1) or (F_serratus_M_contig3239_10424_1) or (F_serratus_M_contig272_8750_1 and F_serratus_M_contig3669_11661_1) or (F_serratus_M_contig1958_5720_1)
2. rxn02261
   3-hydroxypropanoyl-CoA + H2O → H+ + 3-hydroxypropanoate + CoA  (cytosol)
   Genes: (F_serratus_M_contig1106_999_1) or (F_serratus_M_contig1549_3708_1 and F_serratus_M_contig89_20265_1)
Subsystem: propanoyl-CoA degradation II

1. 3-Oxopropanoate:NAD+ oxidoreductase (decarboxylating,
   3-oxopropanoate + CoA + NAD+ → NADH + acetyl-CoA + CO2  (cytosol)
   Genes: (F_serratus_M_contig693_18034_1) or (F_serratus_M_contig3239_10424_1) or (F_serratus_M_contig272_8750_1 and F_serratus_M_contig3669_11661_1) or (F_serratus_M_contig1958_5720_1)
Subsystem: beta-alanine degradation I

1. 3-Oxopropanoate:NAD+ oxidoreductase (decarboxylating,
   3-oxopropanoate + CoA + NAD+ → NADH + acetyl-CoA + CO2  (cytosol)
   Genes: (F_serratus_M_contig693_18034_1) or (F_serratus_M_contig3239_10424_1) or (F_serratus_M_contig272_8750_1 and F_serratus_M_contig3669_11661_1) or (F_serratus_M_contig1958_5720_1)
Subsystem: beta-alanine degradation II

1. flavanone lyase (decyclizing)
   isoliquiritigenin → (2S)-liquiritigenin  (cytosol)
   Genes: (F_serratus_M_contig884_20224_1) or (F_serratus_M_contig1763_4802_1) or (F_serratus_M_contig10_57_1)
Subsystem: isoflavonoid biosynthesis I

1. flavanone lyase (decyclizing)
   isoliquiritigenin → (2S)-liquiritigenin  (cytosol)
   Genes: (F_serratus_M_contig884_20224_1) or (F_serratus_M_contig1763_4802_1) or (F_serratus_M_contig10_57_1)
Subsystem: echinatin biosynthesis

1. RXN-34
   L-canavanine + H2O → H+ + L-canaline + urea  (cytosol)
   Genes: (F_serratus_M_contig97_21010_1) or (F_serratus_M_contig428_13125_1) or (F_serratus_M_contig884_20220_1) or (F_serratus_M_contig327_10497_1) or (F_serratus_M_contig841_19792_1)
Subsystem: canavanine degradation

1. RXN-3482
   pyruvate + hydroxylamine → pyruvic oxime + H2O  (cytosol)
Subsystem: ammonia oxidation III

1. Folatepolyglutamate(n)
   a tetrahydrofolate + H2O → L-glutamate + 5,6,7,8-tetrahydrofolate  (cytosol)
   Genes: F_serratus_M_contig1789_4887_1
Subsystem: glutamate removal from folates

1. RXN-4444
   a long-chain fatty alcohol + dioxygen → hydrogen peroxide + a long-chain fatty aldehyde  (cytosol)
   Genes: (F_serratus_M_contig1887_5409_1 and F_serratus_M_contig12_1531_1) or (F_serratus_M_contig1887_5409_1) or (F_serratus_M_contig12_1531_1) or (F_serratus_M_contig449_13636_1 and F_serratus_M_contig449_13638_1) or (F_serratus_M_contig449_13636_1 and F_serratus_M_contig449_13637_1 and F_serratus_M_contig449_13638_1)
Subsystem: alkane oxidation

1. (RS)-norcoclaurine 6-O-methyltransferase
   S-adenosyl-L-methionine + (R)-norcoclaurine → H+ + S-adenosyl-L-homocysteine + (R)-coclaurine  (cytosol)
   Genes: F_serratus_M_contig127_1999_1
Subsystem: crotonosine biosynthesis

1. chlorophyllide-a:NADP+ oxidoreductase
   chlorophyllide a2 + NADPH + H+ → chlorophyllide a + NADP+  (cytosol)
   Genes: F_serratus_M_contig3_9721_1
Subsystem: bacteriochlorophyll c biosynthesis

1. chlorophyllide-a:NADP+ oxidoreductase
   chlorophyllide a2 + NADPH + H+ → chlorophyllide a + NADP+  (cytosol)
   Genes: F_serratus_M_contig3_9721_1
2. RXN-8788
   bacteriochlorophyllide a + geranylgeranyl diphosphate + H+ → geranylgeranyl bacteriochlorophyllide a + diphosphate  (cytosol)
   Genes: F_serratus_M_contig95_20846_1
Subsystem: bacteriochlorophyll a biosynthesis

1. chlorophyllide-a:NADP+ oxidoreductase
   chlorophyllide a2 + NADPH + H+ → chlorophyllide a + NADP+  (cytosol)
   Genes: F_serratus_M_contig3_9721_1
Subsystem: bacteriochlorophyll d biosynthesis

1. chlorophyllide-a:NADP+ oxidoreductase
   chlorophyllide a2 + NADPH + H+ → chlorophyllide a + NADP+  (cytosol)
   Genes: F_serratus_M_contig3_9721_1
Subsystem: bacteriochlorophyll e biosynthesis

1. chlorophyllide-a:NADP+ oxidoreductase
   chlorophyllide a2 + NADPH + H+ → chlorophyllide a + NADP+  (cytosol)
   Genes: F_serratus_M_contig3_9721_1
2. chlorophyllide-a:phytyl-diphosphate phytyltransferase
   chlorophyllide a + phytyl diphosphate + H+ ⇌ chlorophyll a + diphosphate  (cytosol)
   Genes: F_serratus_M_contig95_20846_1
Subsystem: chlorophyll a biosynthesis I

1. chlorophyllide-a:NADP+ oxidoreductase
   chlorophyllide a2 + NADPH + H+ → chlorophyllide a + NADP+  (cytosol)
   Genes: F_serratus_M_contig3_9721_1
2. RXN-7663
   H+ + chlorophyllide a + geranylgeranyl diphosphate → geranylgeranyl chlorophyll a + diphosphate  (cytosol)
   Genes: (F_serratus_M_contig310_10051_1) or (F_serratus_M_contig95_20846_1)
Subsystem: chlorophyll a biosynthesis II

1. diacylglycerol cholinephosphotransferase
   a 1,2-diacyl-sn-glycerol + CDP-choline ⇌ a phosphatidylcholine + CMP + H+  (cytosol)
   Genes: (F_serratus_M_contig1490_3376_1) or (F_serratus_M_contig924_20640_1) or (F_serratus_M_contig3553_11390_1) or (F_serratus_M_contig720_18437_1)
Subsystem: phosphatidylcholine resynthesis via glycerophosphocholine

1. diacylglycerol cholinephosphotransferase
   a 1,2-diacyl-sn-glycerol + CDP-choline ⇌ a phosphatidylcholine + CMP + H+  (cytosol)
   Genes: (F_serratus_M_contig1490_3376_1) or (F_serratus_M_contig924_20640_1) or (F_serratus_M_contig3553_11390_1) or (F_serratus_M_contig720_18437_1)
Subsystem: diacylglycerol biosynthesis (PUFA enrichment in oilseed)

1. Nicotinamide ribonucleotide phosphohydrolase
   β-nicotinamide D-ribonucleotide + H2O → 1-(β-D ribofuranosyl)nicotinamide + phosphate  (cytosol)
   Genes: (F_serratus_M_contig1211_1665_1) or (F_serratus_M_contig310_10059_1) or (F_serratus_M_contig679_17800_1) or (F_serratus_M_contig410_12686_1) or (F_serratus_M_contig88_20169_1) or (F_serratus_M_contig2121_6568_1 and F_serratus_M_contig4614_13970_1) or (F_serratus_M_contig207_6342_1 and F_serratus_M_contig579_16213_1)
Subsystem: NAD salvage pathway III (to nicotinamide riboside)

1. rxn02261
   3-hydroxypropanoyl-CoA + H2O → H+ + 3-hydroxypropanoate + CoA  (cytosol)
   Genes: (F_serratus_M_contig1106_999_1) or (F_serratus_M_contig1549_3708_1 and F_serratus_M_contig89_20265_1)
2. 3-Oxopropanoate:NAD+ oxidoreductase (decarboxylating,
   3-oxopropanoate + CoA + NAD(P)+ → NAD(P)H + acetyl-CoA + CO2  (cytosol)
   Genes: (F_serratus_M_contig3239_10424_1) or (F_serratus_M_contig693_18034_1) or (F_serratus_M_contig272_8750_1 and F_serratus_M_contig3669_11661_1) or (F_serratus_M_contig1958_5720_1)
Subsystem: acrylate degradation

1. rxn05118
   4-aminobutanal ⇌ 1-pyrroline + H2O  (cytosol)
Subsystem: putrescine degradation IV

1. 2-Oxosuccinamate amidohydrolase
   2-oxosuccinamate + H2O → oxaloacetate + ammonium  (cytosol)
   Genes: (F_serratus_M_contig348_11149_1) or (F_serratus_M_contig1815_5053_1) or (F_serratus_M_contig4437_13520_1 and F_serratus_M_contig404_12546_1) or (F_serratus_M_contig1369_2691_1) or (F_serratus_M_contig4437_13521_1) or (F_serratus_M_contig4437_13520_1 and F_serratus_M_contig404_12546_1 and F_serratus_M_contig4437_13521_1)
Subsystem: L-asparagine degradation II

1. benzoyl-CoA:benzyl alcohol O-benzoyltransferase
   benzoyl-CoA + benzyl alcohol → benzylbenzoate + CoA  (cytosol)
   Genes: F_serratus_M_contig1610_4060_1
Subsystem: volatile benzenoid biosynthesis I (ester formation)

1. benzoyl-CoA:benzyl alcohol O-benzoyltransferase
   benzoyl-CoA + benzyl alcohol → benzylbenzoate + CoA  (cytosol)
   Genes: F_serratus_M_contig1610_4060_1
Subsystem: volatile esters biosynthesis (during fruit ripening)

1. benzoyl-CoA:benzyl alcohol O-benzoyltransferase
   benzoyl-CoA + benzyl alcohol → benzylbenzoate + CoA  (cytosol)
   Genes: F_serratus_M_contig1610_4060_1
Subsystem: salicortin biosynthesis

1. benzoyl-CoA:benzyl alcohol O-benzoyltransferase
   benzoyl-CoA + benzyl alcohol → benzylbenzoate + CoA  (cytosol)
   Genes: F_serratus_M_contig1610_4060_1
Subsystem: benzoate biosynthesis I (CoA-dependent, beta-oxidative)

1. 9-cis-epoxycarotenoid dioxygenase
   9'-cis-neoxanthin + dioxygen → 2-cis,4-trans-xanthoxin + (3S,5R,6R)-3,5-dihydroxy-6,7-didehydro-5,6-dihydro-12'-apo-β-caroten-12'-al  (cytosol)
   Genes: (F_serratus_M_contig307_9921_1 and F_serratus_M_contig5756_16153_1 and F_serratus_M_contig201_6052_1 and F_serratus_M_contig201_6050_1 and F_serratus_M_contig201_6051_1 and F_serratus_M_contig201_6049_1) or (F_serratus_M_contig201_6051_1 and F_serratus_M_contig201_6052_1 and F_serratus_M_contig201_6050_1) or (F_serratus_M_contig307_9921_1 and F_serratus_M_contig5756_16153_1) or (F_serratus_M_contig201_6049_1) or (F_serratus_M_contig307_9921_1 and F_serratus_M_contig5756_16153_1 and F_serratus_M_contig201_6052_1 and F_serratus_M_contig201_6050_1 and F_serratus_M_contig201_6051_1) or (F_serratus_M_contig201_6051_1) or (F_serratus_M_contig201_6052_1 and F_serratus_M_contig201_6050_1) or (F_serratus_M_contig307_9921_1) or (F_serratus_M_contig5756_16153_1)
Subsystem: abscisic acid biosynthesis

1. RXN-7421
   S-adenosyl-L-methionine + a [phospholipid]-oleate → a [phospholipid]-9,10-methyleneoctadecanoate + S-adenosyl-L-homocysteine + H+  (cytosol)
   Genes: F_serratus_M_contig3117_10105_1 and F_serratus_M_contig5590_15870_1
Subsystem: sterculate biosynthesis

1. RXN-761
   ADP-α-D-glucose + D-glucopyranose 6-phosphate → α,α-trehalose 6-phosphate + ADP + H+  (cytosol)
   Genes: (F_serratus_M_contig737_18615_1) or (F_serratus_M_contig1_25_1) or (F_serratus_M_contig215_6665_1) or (F_serratus_M_contig309_9988_1) or (F_serratus_M_contig59_16432_1)
2. Trehalose-6-phosphate phosphohydrolase
   α,α-trehalose 6-phosphate + H2O → α,α-trehalose + phosphate  (cytosol)
   Genes: (F_serratus_M_contig215_6665_1) or (F_serratus_M_contig59_16432_1) or (F_serratus_M_contig20_5995_1 and F_serratus_M_contig4175_12886_1) or (F_serratus_M_contig669_17693_1) or (F_serratus_M_contig2397_7600_1 and F_serratus_M_contig1889_5424_1) or (F_serratus_M_contig309_9988_1) or (F_serratus_M_contig1_25_1) or (F_serratus_M_contig737_18615_1) or (F_serratus_M_contig165_4287_1) or (F_serratus_M_contig1889_5424_1) or (F_serratus_M_contig2397_7600_1) or (F_serratus_M_contig669_17696_1) or (F_serratus_M_contig669_17692_1 and F_serratus_M_contig669_17693_1) or (F_serratus_M_contig59_16432_1 and F_serratus_M_contig165_4287_1) or (F_serratus_M_contig509_14987_1 and F_serratus_M_contig39_12205_1 and F_serratus_M_contig76_18881_1 and F_serratus_M_contig1559_3741_1) or (F_serratus_M_contig669_17694_1)
Subsystem: trehalose biosynthesis II

1. flavanone lyase (decyclizing)
   pinocembrin chalcone → H+ + (2S)-pinocembrin  (cytosol)
   Genes: (F_serratus_M_contig1763_4802_1) or (F_serratus_M_contig10_57_1) or (F_serratus_M_contig884_20224_1)
Subsystem: pinobanksin biosynthesis

1. RXN-7674
   chlorophyllide b + phytyl diphosphate + 2 H+ → chlorophyll b + diphosphate  (cytosol)
   Genes: F_serratus_M_contig95_20846_1
2. chlorophyllide-a:phytyl-diphosphate phytyltransferase
   chlorophyllide a + phytyl diphosphate + H+ ⇌ chlorophyll a + diphosphate  (cytosol)
   Genes: F_serratus_M_contig95_20846_1
Subsystem: chlorophyll cycle

1. CTP:phytol O-phosphotransferase
   phytol + CTP → H+ + phytyl monophosphate + CDP  (cytosol)
   Genes: F_serratus_M_contig1450_3207_1
Subsystem: phytol salvage pathway

1. rxn07487
   GDP-α-D-mannose → GDP-β-L-gulose  (cytosol)
   Genes: (F_serratus_M_contig253_8113_1) or (F_serratus_M_contig268_8595_1)
Subsystem: L-ascorbate biosynthesis II (L-gulose pathway)

1. GDPmannose 3,5-epimerase
   GDP-α-D-mannose → GDP-β-L-galactose  (cytosol)
   Genes: (F_serratus_M_contig253_8113_1) or (F_serratus_M_contig268_8595_1)
Subsystem: GDP-L-galactose biosynthesis

1. GDPmannose 3,5-epimerase
   GDP-α-D-mannose → GDP-β-L-galactose  (cytosol)
   Genes: (F_serratus_M_contig253_8113_1) or (F_serratus_M_contig268_8595_1)
2. RXN4FS-12
   GDP-β-L-galactose + α-D-mannose 1-phosphate → GDP-α-D-mannose + β-L-galactose 1-phosphate  (cytosol)
   Genes: (F_serratus_M_contig1430_3087_1 and F_serratus_M_contig1430_3089_1) or (F_serratus_M_contig1430_3089_1 and F_serratus_M_contig1430_3087_1 and F_serratus_M_contig1430_3088_1)
Subsystem: VTC2 cycle

1. GDPmannose 3,5-epimerase
   GDP-α-D-mannose → GDP-β-L-galactose  (cytosol)
   Genes: (F_serratus_M_contig253_8113_1) or (F_serratus_M_contig268_8595_1)
2. RXN4FS-13
   GDP-β-L-galactose + α-D-glucopyranose 1-phosphate → GDP-α-D-glucose + β-L-galactose 1-phosphate  (cytosol)
   Genes: (F_serratus_M_contig1430_3087_1 and F_serratus_M_contig1430_3089_1) or (F_serratus_M_contig1430_3089_1 and F_serratus_M_contig1430_3087_1 and F_serratus_M_contig1430_3088_1)
Subsystem: extended VTC2 cycle

1. RXN-7902
   a fatty acyl-[acyl-carrier protein] + H2O → a fatty acid + a soluble [acyl-carrier protein] + H+  (cytosol)
   Genes: (F_serratus_M_contig287_9204_1 and F_serratus_M_contig206_6296_1) or (F_serratus_M_contig577_16181_1) or (F_serratus_M_contig5_14767_1) or (F_serratus_M_contig577_16181_1 and F_serratus_M_contig5_14767_1)
Subsystem: acyl-[acyl-carrier protein] thioesterase pathway

1. Palmitate:CoA ligase (AMP-forming)
   a long-chain fatty acid + CoA + ATP → a long-chain fatty acyl-CoA + diphosphate + AMP  (cytosol)
   Genes: (F_serratus_M_contig2573_8277_1) or (F_serratus_M_contig867_20034_1 and F_serratus_M_contig867_20033_1) or (F_serratus_M_contig669_17699_1) or (F_serratus_M_contig99_21202_1) or (F_serratus_M_contig915_20558_1) or (F_serratus_M_contig96_20922_1) or (F_serratus_M_contig293_9501_1) or (F_serratus_M_contig4695_14113_1) or (F_serratus_M_contig867_20033_1) or (F_serratus_M_contig867_20034_1) or (F_serratus_M_contig100_108_1) or (F_serratus_M_contig181_4995_1) or (F_serratus_M_contig109_823_1 and F_serratus_M_contig336_10756_1 and F_serratus_M_contig1350_2621_1)
Subsystem: long-chain fatty acid activation

1. Palmitate:CoA ligase (AMP-forming)
   a long-chain fatty acid + CoA + ATP → a long-chain fatty acyl-CoA + diphosphate + AMP  (cytosol)
   Genes: (F_serratus_M_contig2573_8277_1) or (F_serratus_M_contig867_20034_1 and F_serratus_M_contig867_20033_1) or (F_serratus_M_contig669_17699_1) or (F_serratus_M_contig99_21202_1) or (F_serratus_M_contig915_20558_1) or (F_serratus_M_contig96_20922_1) or (F_serratus_M_contig293_9501_1) or (F_serratus_M_contig4695_14113_1) or (F_serratus_M_contig867_20033_1) or (F_serratus_M_contig867_20034_1) or (F_serratus_M_contig100_108_1) or (F_serratus_M_contig181_4995_1) or (F_serratus_M_contig109_823_1 and F_serratus_M_contig336_10756_1 and F_serratus_M_contig1350_2621_1)
Subsystem: alkane biosynthesis II

1. violaxanthin-capsorubin isomerase (ketone-forming)
   violaxanthin → capsorubin  (cytosol)
   Genes: (F_serratus_M_contig1630_4201_1) or (F_serratus_M_contig7_18127_1)
2. antheraxanthin-capsanthin isomerase (ketone-forming)
   antheraxanthin → capsanthin  (cytosol)
   Genes: (F_serratus_M_contig7_18127_1) or (F_serratus_M_contig1630_4201_1)
Subsystem: capsanthin and capsorubin biosynthesis

1. rxn07631
   δ-carotene → ε-carotene  (cytosol)
   Genes: F_serratus_M_contig1630_4201_1
Subsystem: lactucaxanthin biosynthesis

1. RXN-8141
   a CDP-diacylglycerol + a phosphatidylglycerol → CMP + a cardiolipin + H+  (cytosol)
   Genes: F_serratus_M_contig1625_4131_1
Subsystem: cardiolipin and phosphatidylethanolamine biosynthesis (Xanthomonas)

1. RXN-8182
   glutarate semialdehyde + NADP+ + H2O → glutarate + NADPH + 2 H+  (cytosol)
   Genes: (F_serratus_M_contig428_13125_1) or (F_serratus_M_contig253_8108_1)
Subsystem: L-lysine degradation IV

1. RXN-8182
   glutarate semialdehyde + NADP+ + H2O → glutarate + NADPH + 2 H+  (cytosol)
   Genes: (F_serratus_M_contig428_13125_1) or (F_serratus_M_contig253_8108_1)
Subsystem: L-lysine degradation X

1. RXN-8182
   glutarate semialdehyde + NADP+ + H2O → glutarate + NADPH + 2 H+  (cytosol)
   Genes: (F_serratus_M_contig428_13125_1) or (F_serratus_M_contig253_8108_1)
Subsystem: L-lysine degradation III

1. RXN-8182
   glutarate semialdehyde + NADP+ + H2O → glutarate + NADPH + 2 H+  (cytosol)
   Genes: (F_serratus_M_contig428_13125_1) or (F_serratus_M_contig253_8108_1)
Subsystem: L-lysine degradation I

1. ATP:molybdopterin adenylyltransferase
   H+ + molybdopterin + ATP → molybdopterin adenine dinucleotide + diphosphate  (cytosol)
   Genes: (F_serratus_M_contig1320_2399_1) or (F_serratus_M_contig32_10334_1) or (F_serratus_M_contig2397_7602_1) or (F_serratus_M_contig32_10334_1 and F_serratus_M_contig32_10333_1) or (F_serratus_M_contig2777_8911_1)
2. Cnx1 (ambiguous)
   molybdopterin adenine dinucleotide + molybdate + H+ → MoO2-molybdopterin cofactor + AMP + H2O  (cytosol)
   Genes: (F_serratus_M_contig1320_2399_1) or (F_serratus_M_contig2397_7602_1) or (F_serratus_M_contig32_10334_1) or (F_serratus_M_contig32_10334_1 and F_serratus_M_contig32_10333_1) or (F_serratus_M_contig2777_8911_1)
Subsystem: molybdenum cofactor biosynthesis

1. ATP:molybdopterin adenylyltransferase
   H+ + molybdopterin + ATP → molybdopterin adenine dinucleotide + diphosphate  (cytosol)
   Genes: (F_serratus_M_contig1320_2399_1) or (F_serratus_M_contig32_10334_1) or (F_serratus_M_contig2397_7602_1) or (F_serratus_M_contig32_10334_1 and F_serratus_M_contig32_10333_1) or (F_serratus_M_contig2777_8911_1)
Subsystem: bis(tungstenpterin) cofactor biosynthesis

1. α-linolenate Δ6-desaturase
   a [glycerolipid]-α-linolenate + dioxygen + 2 a ferrocytochrome b5 + 2 H+ → a [glycerolipid]-stearidonate + 2 a ferricytochrome b5 + 2 H2O  (cytosol)
   Genes: (F_serratus_M_contig599_16569_1) or (F_serratus_M_contig4605_13937_1 and F_serratus_M_contig614_16899_1) or (F_serratus_M_contig1241_1850_1)
2. eicosatetraenoate delta5 desaturase
   a [glycerolipid]-(8Z,11Z,14Z,17Z)-icosatetraenoate + dioxygen + 2 a ferrocytochrome b5 + 2 H+ → a [glycerolipid]-(5Z,8Z,11Z,14Z,17Z)-icosapentaenoate + 2 H2O + 2 a ferricytochrome b5  (cytosol)
   Genes: F_serratus_M_contig680_17846_1
Subsystem: icosapentaenoate biosynthesis I (lower eukaryotes)

1. ABA3
   MoO3-molybdopterin cofactor + L-cysteine + a reduced two electron carrier → Mo(O)2(S)-molybdopterin cofactor + L-alanine + H2O + an oxidized electron carrier  (cytosol)
   Genes: (F_serratus_M_contig887_20245_1) or (F_serratus_M_contig73_18528_1) or (F_serratus_M_contig644_17370_1) or (F_serratus_M_contig73_18528_1 and F_serratus_M_contig887_20245_1)
Subsystem: molybdenum cofactor sulfulylation (eukaryotes)

1. rxn11972
   dopaquinone → H+ + leucodopachrome  (cytosol)
Subsystem: betacyanin biosynthesis

1. D-tryptophan:oxygen 2,3-oxidoreductase (decyclizing)
   L-tryptophan + dioxygen → N-Formyl-L-kynurenine  (cytosol)
   Genes: F_serratus_M_contig793_19230_1
Subsystem: L-tryptophan degradation I (via anthranilate)

1. RXN-8748
   ethylphosphate + H2O → phosphate + ethanol  (cytosol)
   Genes: (F_serratus_M_contig145_3183_1 and F_serratus_M_contig145_3186_1 and F_serratus_M_contig145_3185_1 and F_serratus_M_contig1582_3885_1 and F_serratus_M_contig145_3184_1) or (F_serratus_M_contig4600_13929_1) or (F_serratus_M_contig837_19751_1 and F_serratus_M_contig2222_6927_1)
Subsystem: diethylphosphate degradation

1. RXN-8840
   (2Z,4E)-2-amino-5-methyl-muconate + H2O + H+ → (E)-5-methyl-2-oxo-3-hex-3-enedioate + ammonium  (cytosol)
   Genes: (F_serratus_M_contig737_18622_1 and F_serratus_M_contig255_8185_1) or (F_serratus_M_contig471_14164_1)
Subsystem: 4-nitrotoluene degradation II

1. 2-Aminoacrylate aminohydrolase
   2-aminoprop-2-enoate + H2O → pyruvate + ammonium  (cytosol)
Subsystem: alliin metabolism

1. 2-Aminoacrylate aminohydrolase
   2-aminoprop-2-enoate + H2O → pyruvate + ammonium  (cytosol)
Subsystem: propanethial S-oxide biosynthesis

1. 2-Aminoacrylate aminohydrolase
   2-aminoprop-2-enoate + H2O → pyruvate + ammonium  (cytosol)
Subsystem: (Z)-phenylmethanethial S-oxide biosynthesis

1. 2-Aminoacrylate aminohydrolase
   2-aminoprop-2-enoate + H2O → pyruvate + ammonium  (cytosol)
Subsystem: methiin metabolism

1. 2-Aminoacrylate aminohydrolase
   2-aminoprop-2-enoate + H2O → pyruvate + ammonium  (cytosol)
Subsystem: ethiin metabolism

1. RXN-8941
   γ-glutamyl-isopropylamide + dioxygen + NAD(P)H + H+ → N-(γ-L-glutamyl)-L-alaninol + H2O + NAD(P)+  (cytosol)
   Genes: (F_serratus_M_contig67_17707_1) or (F_serratus_M_contig1_22_1) or (F_serratus_M_contig109_816_1) or (F_serratus_M_contig336_10745_1) or (F_serratus_M_contig2_5942_1) or (F_serratus_M_contig342_10975_1)
Subsystem: isopropylamine degradation

1. MraY transferase
   UDP-N-acetyl-α-D-muramoyl-L-alanyl-γ-D-glutamyl-L-lysyl-D-alanyl-D-alanine + di-trans,octa-cis-undecaprenyl phosphate ⇌ Und-PP-Mur2Ac-L-Ala-γ-D-Glu-L-Lys-D-Ala-D-Ala + UMP  (cytosol)
   Genes: F_serratus_M_contig71_18300_1
Subsystem: peptidoglycan biosynthesis IV (Enterococcus faecium)

1. MraY transferase
   UDP-N-acetyl-α-D-muramoyl-L-alanyl-γ-D-glutamyl-L-lysyl-D-alanyl-D-alanine + di-trans,octa-cis-undecaprenyl phosphate ⇌ Und-PP-Mur2Ac-L-Ala-γ-D-Glu-L-Lys-D-Ala-D-Ala + UMP  (cytosol)
   Genes: F_serratus_M_contig71_18300_1
Subsystem: peptidoglycan biosynthesis II (staphylococci)

1. Itaconate:CoA ligase (IDP-forming)
   itaconate + GTP + CoA → itaconyl-CoA + GDP + phosphate  (cytosol)
   Genes: (F_serratus_M_contig423_13040_1) or (F_serratus_M_contig100_110_1)
Subsystem: itaconate degradation

1. di-trans,poly-cis-Decaprenyl-diphosphate:isopentenyl-diphosphate
   (2E,6E)-farnesyl diphosphate + 8 3-methylbut-3-en-1-yl diphosphate → di-trans,octa-cis-undecaprenyl diphosphate + 8 diphosphate  (cytosol)
   Genes: (F_serratus_M_contig20_5992_1) or (F_serratus_M_contig1588_3917_1)
2. Undecaprenyl-diphosphate phosphohydrolase
   di-trans,octa-cis-undecaprenyl diphosphate + H2O → H+ + di-trans,octa-cis-undecaprenyl phosphate + phosphate  (cytosol)
   Genes: (F_serratus_M_contig1927_5565_1) or (F_serratus_M_contig4188_12931_1) or (F_serratus_M_contig3983_12356_1) or (F_serratus_M_contig1927_5568_1) or (F_serratus_M_contig1473_3286_1) or (F_serratus_M_contig7249_18485_1)
Subsystem: di-trans,poly-cis-undecaprenyl phosphate biosynthesis

1. poylamine oxidase
   spermine + dioxygen + H2O → spermidine + 3-aminopropanal + hydrogen peroxide  (cytosol)
   Genes: (F_serratus_M_contig1013_225_1 and F_serratus_M_contig127_1997_1) or (F_serratus_M_contig1196_1497_1) or (F_serratus_M_contig353_11294_1 and F_serratus_M_contig353_11293_1 and F_serratus_M_contig97_21012_1 and F_serratus_M_contig353_11297_1)
Subsystem: beta-alanine biosynthesis IV

1. poylamine oxidase
   spermine + dioxygen + H2O → spermidine + 3-aminopropanal + hydrogen peroxide  (cytosol)
   Genes: (F_serratus_M_contig1013_225_1 and F_serratus_M_contig127_1997_1) or (F_serratus_M_contig1196_1497_1) or (F_serratus_M_contig353_11294_1 and F_serratus_M_contig353_11293_1 and F_serratus_M_contig97_21012_1 and F_serratus_M_contig353_11297_1)
Subsystem: spermine and spermidine degradation III

1. RXN-9017
   S-adenosyl-L-methionine + orcinol → H+ + 3-methoxy-5-hydroxytoluene + S-adenosyl-L-homocysteine  (cytosol)
   Genes: (F_serratus_M_contig613_16887_1 and F_serratus_M_contig613_16886_1 and F_serratus_M_contig1795_4917_1 and F_serratus_M_contig613_16888_1) or (F_serratus_M_contig1795_4917_1) or (F_serratus_M_contig613_16887_1 and F_serratus_M_contig613_16888_1) or (F_serratus_M_contig613_16886_1)
Subsystem: 3,5-dimethoxytoluene biosynthesis

1. UDP-D-xylose:1,4-beta-D-xylan 4-beta-D-xylosyltransferase
   UDP-α-D-xylose + a (1→4)-β-D-xylan → UDP + a (1→4)-β-D-xylan  (cytosol)
   Genes: F_serratus_M_contig913_20550_1 and F_serratus_M_contig913_20551_1 and F_serratus_M_contig916_20567_1 and F_serratus_M_contig1662_4333_1
Subsystem: xylan biosynthesis

1. RXN-9386
   a tRNAGln + L-glutamate + ATP → an L-glutamyl-[tRNAGln] + AMP + diphosphate  (cytosol)
   Genes: F_serratus_M_contig48_14374_1
Subsystem: glutaminyl-tRNAgln biosynthesis via transamidation

1. (3R)-3-Hydroxybutanoyl-[acyl-carrier-protein] hydro-lyase
   a (3R)-3-hydroxydodecanoyl-[acp] → a (2E)-dodec-2-enoyl-[acp] + H2O  (cytosol)
   Genes: F_serratus_M_contig326_10484_1
Subsystem: oleate biosynthesis IV (anaerobic)

1. fatty-acyl-ACP hydrolase
   a palmitoyl-[acp] + H2O → palmitate + a soluble [acyl-carrier protein] + H+  (cytosol)
   Genes: (F_serratus_M_contig287_9204_1 and F_serratus_M_contig206_6296_1) or (F_serratus_M_contig577_16181_1) or (F_serratus_M_contig5_14767_1) or (F_serratus_M_contig577_16181_1 and F_serratus_M_contig5_14767_1)
Subsystem: mycobacterial sulfolipid biosynthesis

1. RXN-9550
   a palmitoleoyl-[acp] + H2O → palmitoleate + a soluble [acyl-carrier protein] + H+  (cytosol)
   Genes: (F_serratus_M_contig287_9204_1 and F_serratus_M_contig206_6296_1) or (F_serratus_M_contig5_14767_1) or (F_serratus_M_contig577_16181_1) or (F_serratus_M_contig577_16181_1 and F_serratus_M_contig5_14767_1)
Subsystem: palmitoleate biosynthesis II (plants and bacteria)

1. fatty-acid-CoA thioesterase (octadecanoate)
   stearoyl-CoA + H2O → H+ + stearate + CoA  (cytosol)
   Genes: (F_serratus_M_contig785_19098_1) or (F_serratus_M_contig5_14744_1)
Subsystem: stearate biosynthesis III (fungi)